Organism: Erigeron canadensis
Source: MapMan bin assignment (PLAZA 5.0)

Genes assigned to this bin (1):
- ECA238G4038

MapMan bin: Protein homeostasis > ubiquitin-proteasome system > ubiquitin-fold protein conjugation > ubiquitin conjugation (ubiquitylation) > ubiquitin-ligase E3 activities > RING-domain E3 ligase activities > RING-H2-class ligase activities > ubiquitin protein ligase (RIN)
Identifier: 19.2.2.1.4.3.3.5
Parent bin: Protein homeostasis > ubiquitin-proteasome system > ubiquitin-fold protein conjugation > ubiquitin conjugation (ubiquitylation) > ubiquitin-ligase E3 activities > RING-domain E3 ligase activities > RING-H2-class ligase activities
